L-tyrosine biosynthesis in Aspergillus sydowii CBS 593.65

Class: Amino-acid biosynthesis. Proteins placed by automatic annotation (unreviewed entries).

Sub-pathway: (4-hydroxyphenyl)pyruvate from prephenate (NADP(+) route)
Step 1 of 1: prephenate dehydrogenase (NADP(+)) (EC 1.3.1.13). Genes: ASPSYDRAFT_78619 (A0A1L9TGN5)
  prephenate + NADP(+) = 3-(4-hydroxyphenyl)pyruvate + CO2 + NADPH [RHEA:21640]
